Penicillin and cephalosporin biosynthesis - Myxococcus landrumensis
KEGG pathway mlan00311
Organism: Myxococcus landrumensis (Prokaryotes > Bacteria > Myxococcota > Myxococcus)
Projected from a reference pathway through KEGG orthologs, so not all of it need apply to this organism.
Only part of this genome's gene assignments is listed here.
Class: Metabolism > Biosynthesis of other secondary metabolites

Reactions
- Isopenicillin N <=> Penicillin N (R04147, EC 5.1.1.17). Catalysed by isopenicillin-N epimerase: JY572_35280.
